# Sulfur metabolism - Klebsiella variicola DSM 15968
KEGG pathway kvq00920
Organism: Klebsiella variicola DSM 15968 (Prokaryotes > Bacteria > Enterobacteria > Klebsiella)
The steps and any description are KEGG's general ones. This genome's genes are matched to them by orthology.
Class: Metabolism > Energy metabolism

Sulfur is an essential element for life and the metabolism of organic sulfur compounds plays an important role in the global sulfur cycle. Sulfur occurs in various oxidation states ranging from +6 in sulfate to -2 in sulfide (H2S). Sulfate reduction can occur in both an energy consuming assimilatory pathway and an energy producing dissimilatory pathway. The assimilatory pathway, which is found in a wide range of organisms, produces reduced sulfur compounds for the biosynthesis of S-containing amino acids and does not lead to direct excretion of sulfide. In the dissimilatory pathway, which is restricted to obligatory anaerobic bacterial and archaeal lineages, sulfate (or sulfur) is the terminal electron acceptor of the respiratory chain producing large quantities of inorganic sulfide. Both pathways start from the activation of sulfate by reaction with ATP to form adenylyl sulfate (APS). In the assimilatory pathway APS is converted to 3'-phosphoadenylyl sulfate (PAPS) and then reduced to sulfite, and sulfite is further reduced to sulfide by the assimilatory sulfite reductase. In the dissimilatory pathway APS is directly reduced to sulfite, and sulfite is further reduced to sulfide by the dissimilatory sulfite reductase. The capacity for oxidation of sulfur is quite widespread among bacteria and archaea, comprising phototrophs and chemolithoautotrophs. The SOX (sulfur-oxidation) system is a well-known sulfur oxidation pathway and is found in both photosynthetic and non-photosynthetic sulfur-oxidizing bacteria. Green sulfur bacteria and purple sulfur bacteria carry out anoxygenic photosynthesis with reduced sulfur compounds such as sulfide and elemental sulfur, as well as thiosulfate (in some species with the SOX system), as the electron donor for photoautotrophic growth. In some chemolithoautotrophic sulfur oxidizers (such as Thiobacillus denitrificans), it has been suggested that dissimilatory sulfur reduction enzymes operate in the reverse direction, forming a sulfur oxidation pathway from sulfite to APS and then to sulfate.

Assimilatory sulfate reduction, sulfate => H2S (module M00176, complete in this genome)
(1) Sulfate <=> Adenylyl sulfate. ATP + Sulfate <=> Diphosphate + Adenylyl sulfate (R00529, EC 2.7.7.4). Catalysed by sulfate adenylyltransferase subunit 1: SP68_09750; sulfate adenylyltransferase subunit 2: SP68_09755.
(2) Adenylyl sulfate => 3'-Phosphoadenylyl sulfate. ATP + Adenylyl sulfate <=> ADP + 3'-Phosphoadenylyl sulfate (R00509, EC 2.7.1.25). Catalysed by adenylylsulfate kinase: SP68_09745.
(3) 3'-Phosphoadenylyl sulfate => Sulfite. Thioredoxin + 3'-Phosphoadenylyl sulfate <=> Thioredoxin disulfide + Sulfite + Adenosine 3',5'-bisphosphate (R02021, EC 1.8.4.8). Catalysed by phosphoadenosine phosphosulfate reductase: SP68_09770.
(4) Sulfite <=> Hydrogen sulfide. Hydrogen sulfide + 3 NADP+ + 3 H2O <=> Sulfite + 3 NADPH + 3 H+ (R00858, EC 1.8.1.2). Catalysed by sulfite reductase (NADPH) flavoprotein alpha-component: SP68_09780; sulfite reductase (NADPH) hemoprotein beta-component: SP68_09775, SP68_19825.

Cysteine biosynthesis, serine => cysteine (module M00021, complete in this genome)
(1) L-Serine => O-Acetyl-L-serine. L-Serine + Acetyl-CoA <=> O-Acetyl-L-serine + CoA (R00586, EC 2.3.1.30). Catalysed by serine O-acetyltransferase: SP68_06075, SP68_13920.
(2) O-Acetyl-L-serine + Hydrogen sulfide => L-Cysteine. O-Acetyl-L-serine + Hydrogen sulfide <=> L-Cysteine + Acetate (R00897, EC 2.5.1.47). Catalysed by cysteine synthase: SP68_07885.

Further reactions
3-(Methylthio)propanoate => 3-(Methylthio)propanoyl-CoA. ATP + 3-(Methylthio)propanoate + CoA <=> AMP + Diphosphate + 3-(Methylthio)propanoyl-CoA (R10820, EC 6.2.1.44). Catalysed by 3-(methylthio)propionyl---CoA ligase: SP68_24180.
3'-Phosphoadenylyl sulfate => Adenylyl sulfate. 3'-Phosphoadenylyl sulfate + H2O <=> Adenylyl sulfate + Orthophosphate (R00508, EC 3.1.3.7). Catalysed by 3'(2'), 5'-bisphosphate nucleotidase: SP68_17140.
O-Succinyl-L-homoserine + Hydrogen sulfide => Succinate + L-Homocysteine. O-Succinyl-L-homoserine + Hydrogen sulfide <=> L-Homocysteine + Succinate (R01288, EC 2.5.1.48). Catalysed by cystathionine gamma-synthase: SP68_15305.
Dimethyl sulfoxide => Dimethyl sulfide. Dimethyl sulfide + Menaquinone + H2O <=> Dimethyl sulfoxide + Menaquinol (R09501, EC 1.8.5.3). Catalysed by anaerobic dimethyl sulfoxide reductase subunit A: SP68_23195; anaerobic dimethyl sulfoxide reductase subunit B: SP68_01300, SP68_23200; anaerobic dimethyl sulfoxide reductase subunit C: SP68_23205.
Thiosulfate => Sulfite. Thiosulfate + Cyanide ion <=> Sulfite + Thiocyanate (R01931, EC 2.8.1.1). Catalysed by thiosulfate/3-mercaptopyruvate sulfurtransferase: SP68_08345; thiosulfate sulfurtransferase: SP68_13100.
L-Homoserine => O-Succinyl-L-homoserine. Succinyl-CoA + L-Homoserine <=> CoA + O-Succinyl-L-homoserine (R01777, EC 2.3.1.46). Catalysed by homoserine O-succinyltransferase/O-acetyltransferase: SP68_16090.
Taurine => Sulfite. Taurine + 2-Oxoglutarate + Oxygen <=> Sulfite + Aminoacetaldehyde + Succinate + CO2 (R05320, EC 1.14.11.17). Catalysed by taurine dioxygenase: SP68_20045.
Alkanesulfonate => Sulfite. Alkanesulfonate + Reduced FMN + Oxygen <=> Aldehyde + FMN + Sulfite + H2O (R07210, EC 1.14.14.5). Catalysed by FMN reductase: SP68_23385; alkanesulfonate monooxygenase: SP68_04185, SP68_09930, SP68_23375.
Dimethyl sulfone => Methanesulfonic acid. Dimethyl sulfone + 2 Reduced FMN + 2 Oxygen <=> Methanesulfonic acid + Formaldehyde + 2 FMN + 2 H2O (R10203, EC 1.14.14.35). Catalysed by dimethylsulfone monooxygenase: SP68_03925.
Methanesulfonic acid => Sulfite. Methanesulfonic acid + Reduced FMN + Oxygen <=> FMN + Sulfite + H2O + Formaldehyde (R10206, EC 1.14.14.34, 1.14.14.5). Catalysed by FMN reductase: SP68_23385; alkanesulfonate monooxygenase: SP68_04185, SP68_09930, SP68_23375.

Other genes on the map
SP68_07945: thiosulfate transporter subunit [K02048]
SP68_14235: sulfate transporter subunit [K23163]
SP68_07940: sulfate ABC transporter permease subunit CysT [K02046]
SP68_07935: sulfate ABC transporter permease subunit CysW [K02047]
SP68_07930: sulfate/thiosulfate transporter subunit [K02045; EC 7.3.2.3]
SP68_20030: taurine ABC transporter substrate-binding protein [K15551]
SP68_20040: taurine transporter subunit [K15552]
tauB (SP68_20035): taurine transporter ATP-binding subunit [K10831; EC 7.6.2.7]
SP68_04170: ABC transporter substrate-binding protein [K15553]
SP68_04175: sulfonate ABC transporter substrate-binding protein [K15553]
SP68_09890: ABC transporter [K15553]
SP68_23380: aliphatic sulfonate ABC transporter substrate-binding protein [K15553]
SP68_04165: sulfonate ABC transporter permease [K15554]
ssuC (SP68_23370): alkanesulfonate transporter permease subunit [K15554]
SP68_04160: ABC transporter [K15555; EC 7.6.2.14]
SP68_23365: aliphatic sulfonates ABC transporter ATP-binding protein [K15555; EC 7.6.2.14]

Compounds on the reference map, across all species
Acetate; Succinate; 3'-Phosphoadenylyl sulfate; Adenosine 3',5'-bisphosphate; Sulfate; L-Serine; L-Methionine; Acetaldehyde; Sulfur; Sulfite; L-Cysteine; L-Homocysteine; Adenylyl sulfate; Taurine; L-Homoserine; Hydrogen sulfide; Thiosulfate; Methanethiol; Acrylic acid; Dimethyl sulfide; Propenoyl-CoA; O-Acetyl-L-serine; 3-Hydroxypropanoate; O-Succinyl-L-homoserine; 4-Methylthio-2-oxobutanoic acid; Trithionate; Tetrathionate; S-Methyl-L-methionine; 2-(Methylthio)ethanesulfonate; S,S-Dimethyl-beta-propiothetin; 3-(Methylthio)propanoate; Dimethyl sulfone; Dimethyl sulfoxide; Methanesulfonic acid; Alkanesulfonate; S-Sulfanylglutathione; Polysulfide; 3-(Methylthio)propanoyl-CoA; 3-(Methylthio)acryloyl-CoA; (2R)-2-Hydroxy-4-(methylsulfanyl)butanoate; (2R)-4-(Dimethylsulfaniumyl)-2-hydroxybutanoate; Protein-trisulfide; 3-Aminopropyl(dimethyl)sulfanium; 3-Dimethylsulfoniopropionaldehyde

Modules complete in this genome
Cysteine biosynthesis, serine => cysteine (M00021)
Assimilatory sulfate reduction, sulfate => H2S (M00176)

Related pathways
Glycine, serine and threonine metabolism; Cysteine and methionine metabolism; Propanoate metabolism; Methane metabolism; Other carbon fixation pathways
